# Toluene degradation - Solilutibacter oculi
KEGG pathway lue00623
Organism: Solilutibacter oculi (Prokaryotes > Bacteria > other Gammaproteobacteria > Solilutibacter)
Genes are placed on KEGG's reference pathway by orthology. The organism may not use every step.
Only part of this genome's gene assignments is listed here.
Class: Metabolism > Xenobiotics biodegradation and metabolism

## Reactions
- 3-Chloro-2-methyldienelactone => 3-Chloro-2-methylmaleylacetate. 3-Chloro-2-methyldienelactone + H2O <=> 3-Chloro-2-methylmaleylacetate (R09220, EC 3.1.1.45). Catalysed by carboxymethylenebutenolidase: DCD74_03260.
- 2-Chloro-5-methyl-cis-dienelactone => 2-Chloro-5-methylmaleylacetate. 2-Chloro-5-methyl-cis-dienelactone + H2O <=> 2-Chloro-5-methylmaleylacetate (R09222, EC 3.1.1.45). Catalysed by carboxymethylenebutenolidase: DCD74_03260.
